Clusters of the STRING functional association network
Organism: Cellulophaga baltica 18
Each line gives the genes, then the name.

secY, rplO, rpmD, rplR, rplF, rplE, rplX, rplN, rpmC, rplP, rpsC, rplV, rpsS, rplB, rplW, rplC -> rRNA-binding
rplE, rplX, rplN, rpmC, rplP, rpsC, rplV, rpsS, rplB, rplW, rplC -> rRNA-binding
surE, guaA, AIZ41959.1, purA, AIZ43273.1, guaB -> GMP biosynthesis, and Ribonucleotide catabolic process
carA, AIZ40630.1, pyrB, AIZ42589.1, AIZ43302.1 -> Carbamoyl-phosphate synthase (glutamine-hydrolyzing) activity, and Amino acid binding
rplE, rplN, rplP, rpsC, rpsS, rplB -> Ribosomal subunit, and K Homology domain, type 2
AIZ41886.1, AIZ42092.1, AIZ42151.1, AIZ42428.1, pyrF -> Uracil phosphoribosyltransferase activity, and UMP salvage
tdk, dut, AIZ41165.1, AIZ41526.1, AIZ41527.1, thyA -> Deoxyribonucleoside monophosphate biosynthetic process, and Dihydrofolate reductase activity
AIZ40150.1, folE, queE, AIZ40408.1, AIZ40850.1, AIZ40883.1, AIZ40990.1, nadD, AIZ41320.1, AIZ41506.1, ppnK, AIZ41579.1, AIZ41752.1, AIZ41780.1, mnmA, AIZ42068.1, ribH, AIZ43779.1, folE-2, ribB, ribB-2, AIZ42830.1, AIZ42932.1, AIZ43234.1, cobB, AIZ43476.1, AIZ43477.1 -> Folate biosynthesis, and Riboflavin metabolism
AIZ40883.1, nadD, AIZ41320.1, ppnK, AIZ41579.1, AIZ41780.1, mnmA, ribH, ribB, ribB-2, AIZ42932.1, AIZ43234.1, cobB, AIZ43476.1, AIZ43477.1 -> Riboflavin metabolism, and Nicotinate and nicotinamide metabolism
AIZ40883.1, ribH, ribB, ribB-2, AIZ43234.1 -> Riboflavin metabolism
nadD, ppnK, AIZ41579.1, AIZ41780.1, AIZ42932.1, cobB -> Nicotinate and nicotinamide metabolism
AIZ40150.1, folE, queE, AIZ40408.1, AIZ40850.1, AIZ40990.1, AIZ41506.1, AIZ41752.1, AIZ42068.1, AIZ43779.1, folE-2, AIZ42830.1 -> Folate biosynthesis
folE, AIZ42068.1, AIZ43779.1, folE-2, AIZ42830.1 -> Cell-cell adhesion, and GTP cyclohydrolase I
mdh, mqo, AIZ40202.1, gltA, eno, gcvP, AIZ40402.1, pdhA, AIZ40415.1, gltD, lipB, AIZ40601.1, pckA, AIZ40765.1, AIZ40786.1, AIZ40818.1, AIZ40840.1, AIZ41088.1, sdhA, AIZ41090.1, AIZ41419.1, AIZ41420.1, AIZ41464.1, gcvH, murI, AIZ41535.1, lipA, AIZ41708.1, AIZ41709.1, AIZ41775.1, AIZ41794.1, AIZ41795.1, AIZ42130.1, glsA, gcvT, ackA, AIZ42226.1, AIZ42409.1, fumC, AIZ42725.1, AIZ42747.1, AIZ42837.1, AIZ42879.1, AIZ42992.1, AIZ42995.1, sucD, AIZ43250.1, sucC, purU, AIZ43525.1, AIZ43526.1, AIZ43539.1 -> Citrate cycle (TCA cycle), and Alanine, aspartate and glutamate metabolism
mdh, mqo, AIZ40202.1, gltA, eno, pckA, AIZ40786.1, AIZ40818.1, AIZ41088.1, sdhA, AIZ41090.1, AIZ41464.1, AIZ41708.1, AIZ41709.1, AIZ41794.1, AIZ41795.1, ackA, AIZ42226.1, AIZ42409.1, fumC, AIZ42747.1, AIZ42992.1, AIZ42995.1, sucD, AIZ43250.1, sucC, purU, AIZ43539.1 -> Citrate cycle (TCA cycle), and Proline catabolic process
mdh, mqo, gltA, eno, pckA, AIZ40818.1, AIZ41088.1, sdhA, AIZ41090.1, AIZ41464.1, AIZ41708.1, AIZ41709.1, AIZ41794.1, AIZ41795.1, fumC, AIZ42992.1, AIZ42995.1, sucD, AIZ43250.1, sucC, purU, AIZ43539.1 -> Citrate cycle (TCA cycle), and Succinate-semialdehyde dehydrogenase GabD1-like
gltA, AIZ41088.1, sdhA, AIZ41090.1, AIZ41794.1, AIZ41795.1, AIZ42992.1, AIZ42995.1, sucD, AIZ43250.1, sucC, AIZ43539.1 -> Citrate cycle (TCA cycle), and Succinate-semialdehyde dehydrogenase GabD1-like
AIZ41088.1, sdhA, AIZ41090.1, sucD, sucC -> CoA-ligase, and 4Fe-4S dicluster domain
mdh, mqo, eno, pckA, AIZ40818.1, AIZ41464.1, AIZ41708.1, AIZ41709.1, fumC, purU -> Mixed, incl. Malate dehydrogenase activity, and Phosphoenolpyruvate carboxykinase activity
eno, pckA, AIZ40818.1, AIZ41708.1, AIZ41709.1 -> Phosphoenolpyruvate carboxykinase activity, and Secreted
mdh, mqo, AIZ41464.1, fumC, purU -> Malate dehydrogenase activity, and Lyase
AIZ40202.1, AIZ40786.1, ackA, AIZ42226.1, AIZ42409.1, AIZ42747.1 -> acetyl-CoA biosynthetic process, and Chloroalkane and chloroalkene degradation
gcvP, AIZ40402.1, pdhA, AIZ40415.1, gltD, lipB, AIZ40601.1, AIZ40765.1, AIZ40840.1, AIZ41419.1, AIZ41420.1, gcvH, murI, AIZ41535.1, lipA, AIZ41775.1, AIZ42130.1, glsA, gcvT, AIZ42725.1, AIZ42837.1, AIZ42879.1, AIZ43525.1, AIZ43526.1 -> Mixed, incl. Citrate cycle (TCA cycle), and Arginine biosynthesis
AIZ40402.1, pdhA, lipB, AIZ41419.1, AIZ41420.1, AIZ41535.1, lipA, AIZ41775.1, AIZ42130.1, AIZ42725.1, AIZ42837.1, AIZ42879.1 -> Mixed, incl. Dehydrogenase, E1 component, and e3 binding domain
AIZ40402.1, pdhA, AIZ41535.1, AIZ42130.1, AIZ42837.1, AIZ42879.1 -> acetyl-CoA biosynthetic process from pyruvate, and Dehydrogenase E1 component
gcvP, AIZ40415.1, gltD, AIZ40601.1, AIZ40765.1, AIZ40840.1, gcvH, murI, glsA, gcvT, AIZ43525.1, AIZ43526.1 -> Glycine catabolic process, and Arginine biosynthesis
gcvP, AIZ40601.1, AIZ40765.1, gcvH, gcvT, AIZ43525.1, AIZ43526.1 -> Glycine catabolic process, and Glutamate dehydrogenase
secY, rplO, rpmD, rplR, rplF -> Large ribosomal subunit, and Protein transport by the Sec complex
AIZ40414.1, AIZ40849.1, AIZ41011.1, AIZ41012.1, AIZ41155.1, AIZ41333.1, AIZ41457.1, AIZ41533.1, AIZ41534.1, AIZ41731.1, AIZ42190.1, AIZ42546.1, AIZ43205.1, AIZ43325.1, AIZ43326.1, AIZ43845.1, AIZ43853.1 -> Valine, leucine and isoleucine degradation, and acyl-CoA dehydrogenase activity
AIZ40414.1, AIZ41155.1, AIZ41333.1, AIZ41457.1, AIZ41533.1, AIZ41534.1, AIZ41731.1, AIZ42190.1, AIZ43205.1, AIZ43325.1, AIZ43326.1, AIZ43845.1 -> Benzoate degradation, and acyl-CoA dehydrogenase activity
AIZ41333.1, AIZ41457.1, AIZ41731.1, AIZ42190.1, AIZ43325.1, AIZ43326.1 -> Fatty acid degradation
tpiA, AIZ40187.1, AIZ40476.1, AIZ40477.1, tal, pgi, AIZ40983.1, pgk, AIZ41244.1, fbp, AIZ41325.1, AIZ41611.1, AIZ41623.1, AIZ41675.1, AIZ41753.1, AIZ42218.1, pfkA, AIZ42270.1, rpiA, AIZ43797.1, tal-2, AIZ42931.1, AIZ43174.1, AIZ43201.1, AIZ43210.1, AIZ43235.1, AIZ43246.1, pgl, zwf, AIZ43842.1, AIZ43314.1, AIZ43431.1 -> Pentose phosphate pathway, and Glyceraldehyde/Erythrose phosphate dehydrogenase family
tpiA, AIZ40476.1, AIZ40477.1, tal, pgi, AIZ40983.1, pgk, AIZ41244.1, fbp, AIZ41325.1, AIZ41611.1, AIZ41623.1, AIZ41675.1, AIZ41753.1, AIZ42218.1, pfkA, AIZ42270.1, rpiA, AIZ43797.1, tal-2, AIZ42931.1, AIZ43174.1, AIZ43201.1, AIZ43246.1 -> Pentose phosphate pathway, and Glyceraldehyde/Erythrose phosphate dehydrogenase family
tpiA, tal, pgi, pgk, AIZ41244.1, fbp, AIZ41623.1, AIZ41675.1, AIZ41753.1, AIZ42218.1, pfkA, AIZ42270.1, AIZ43797.1, tal-2, AIZ43174.1, AIZ43201.1, AIZ43246.1 -> Glycolysis / Gluconeogenesis, and Transaldolase activity
pgi, AIZ41753.1, AIZ42218.1, pfkA, AIZ43174.1 -> Phosphofructokinase activity, and Gluconeogenesis
tpiA, pgk, AIZ41623.1, AIZ41675.1, AIZ42270.1, AIZ43246.1 -> Glyceraldehyde/Erythrose phosphate dehydrogenase family, and Glycolysis
AIZ40476.1, AIZ40477.1, AIZ40983.1, AIZ41611.1, rpiA -> NADPH regeneration, and Transketolase, N-terminal
infA, rpsE, rpsH, rpsN, rpsQ -> rRNA-binding
AIZ43210.1, pgl, zwf, AIZ43842.1, AIZ43431.1 -> NADPH regeneration, and Shikimate kinase
asnB, AIZ40438.1, AIZ40579.1, AIZ40755.1, AIZ43676.1, AIZ41375.1, hutG, hutU, AIZ41378.1, AIZ41379.1, AIZ41380.1, AIZ41381.1, AIZ41423.1, AIZ41629.1, AIZ41682.1, AIZ41784.1, AIZ41898.1, AIZ42175.1, AIZ42759.1 -> Mixed, incl. Styrene degradation, and Histidine metabolism
